# RNA processing > RNA surveillance > mRNA deadenylation-dependent decay > mRNA decapping complex > hydrolase component DCP2

Organism: Zostera marina
Source: MapMan bin assignment (PLAZA 5.0)

Genes assigned to this bin (1):
- Zosma01g35780

Identifier: 16.4.2.2.2
Parent bin: RNA processing > RNA surveillance > mRNA deadenylation-dependent decay > mRNA decapping complex
